External stimuli response > pathogen > pattern-triggered immunity (PTI) network > bacterial elicitor response > FLS2-BAK1 flagellin receptor complex > flagellin receptor protein kinase component (FLS2)
Manihot esculenta, MapMan bin assignment (MapMan store resource 540)

Identifier: 26.9.1.1.1.1
Parent bin: External stimuli response > pathogen > pattern-triggered immunity (PTI) network > bacterial elicitor response > FLS2-BAK1 flagellin receptor complex

Genes assigned to this bin (1):
- LOC110605523 (LRR receptor-like serine/threonine-protein kinase FLS2)
